UDP-N-acetyl-alpha-D-glucosamine biosynthesis in Desulfovibrio subterraneus

Class: Nucleotide-sugar biosynthesis. Proteins placed by automatic annotation (unreviewed entries).

Sub-pathway: UDP-N-acetyl-alpha-D-glucosamine from N-acetyl-alpha-D-glucosamine 1-phosphate
Step 1 of 1: UDP-N-acetylglucosamine diphosphorylase (EC 2.7.7.23); glucosamine-1-phosphate N-acetyltransferase (EC 2.3.1.157). Genes: glmU (DSM101010T_03370, A0A7J0BFJ9)
  N-acetyl-alpha-D-glucosamine 1-phosphate + UTP + H(+) = UDP-N-acetyl-alpha-D-glucosamine + diphosphate [RHEA:13509]
  alpha-D-glucosamine 1-phosphate + acetyl-CoA = N-acetyl-alpha-D-glucosamine 1-phosphate + CoA + H(+) [RHEA:13725]
